Methane metabolism - Laribacter hongkongensis
KEGG pathway lhk00680
Organism: Laribacter hongkongensis (Prokaryotes > Bacteria > Betaproteobacteria > Laribacter)
The steps and any description are KEGG's general ones. This genome's genes are matched to them by orthology.
Class: Metabolism > Energy metabolism

Methane is metabolized principally by methanotrophs and methanogens in the global carbon cycle. Methanotrophs consume methane as the only source of carbon, while methanogens produce methane as a metabolic byproduct. Methylotrophs, which are microorganisms that can obtain energy for growth by oxidizing one-carbon compounds, such as methanol and methane, are situated between methanotrophs and methanogens. Methanogens can obtain energy for growth by converting a limited number of substrates to methane under anaerobic conditions. Three types of methanogenic pathways are known: CO2 to methane, methanol to methane, and acetate to methane. Methanogens use 2-mercaptoethanesulfonate (CoM; coenzyme M) as the terminal methyl carrier in methanogenesis and have four enzymes for CoM biosynthesis. Coenzyme B-Coenzyme M heterodisulfide reductase (Hdr), requiring for the final reaction steps of methanogenic pathway, is divided into two types: cytoplasmic HdrABC in most methanogens and membrane-bound HdrED in Methanosarcina species. In methanotrophs and methyltrophs methane is oxidized to form formaldehyde, which is at the diverging point for further oxidation to CO2 for energy source and assimilation for biosynthesis. There are three pathways that convert formaldehyde to C2 or C3 compounds: serine pathway, ribulose monophosphate pathway, and xylulose monophosphate pathway. The first two pathways are found in prokaryotes and the third is found in yeast. As a special case of methylotrophs, various amines can be used as carbon sources in trimethylamine metabolism.

Serine biosynthesis, glycerate-3P => serine (module M00020, complete in this genome)
1. 3-Phospho-D-glycerate => 3-Phosphonooxypyruvate. 3-Phospho-D-glycerate + NAD+ <=> 3-Phosphonooxypyruvate + NADH + H+ (R01513, EC 1.1.1.95). Catalysed by D-3-phosphoglycerate dehydrogenase / 2-oxoglutarate reductase: LHK_02185.
2. 3-Phosphonooxypyruvate => O-Phospho-L-serine. O-Phospho-L-serine + 2-Oxoglutarate <=> 3-Phosphonooxypyruvate + L-Glutamate (R04173, EC 2.6.1.52). Catalysed by phosphoserine aminotransferase: serC (LHK_01839).
3. O-Phospho-L-serine => L-Serine. O-Phospho-L-serine + H2O <=> L-Serine + Orthophosphate (R00582, EC 3.1.3.3). Catalysed by phosphoserine phosphatase: serB (LHK_01051).

Formaldehyde assimilation, serine pathway (module M00346, partly present)
1. Glycine => L-Serine. 5,10-Methylenetetrahydrofolate + Glycine + H2O <=> Tetrahydrofolate + L-Serine (R00945, EC 2.1.2.1). Catalysed by glycine hydroxymethyltransferase: glyA (LHK_00729).
2. L-Serine => Hydroxypyruvate. Reaction R00588. No gene is listed for this step.
3. Hydroxypyruvate => D-Glycerate. D-Glycerate + NAD+ <=> Hydroxypyruvate + NADH + H+ (R01388, EC 1.1.1.29). Catalysed by glycerate dehydrogenase: LHK_01809.
4. D-Glycerate => 2-Phospho-D-glycerate. Reaction R08572. No gene is listed for this step.
5. 2-Phospho-D-glycerate <=> Phosphoenolpyruvate. 2-Phospho-D-glycerate <=> Phosphoenolpyruvate + H2O (R00658, EC 4.2.1.11). Catalysed by enolase 1/2/3: eno (LHK_00547).
6. Phosphoenolpyruvate => Oxaloacetate. Orthophosphate + Oxaloacetate <=> H2O + Phosphoenolpyruvate + CO2 (R00345, EC 4.1.1.31). Catalysed by phosphoenolpyruvate carboxylase: capP (LHK_03137).
7. Oxaloacetate => (S)-Malate. (S)-Malate + NAD+ <=> Oxaloacetate + NADH + H+ (R00342, EC 1.1.1.37). Catalysed by malate dehydrogenase: mdh (LHK_02423).
8. (S)-Malate => L-Malyl-CoA. Reaction R01256. No gene is listed for this step.
9. L-Malyl-CoA => Glyoxylate. Reaction R00473. No gene is listed for this step.
10. Glyoxylate => Glycine. Reaction R00588. No gene is listed for this step.

Formaldehyde assimilation, xylulose monophosphate pathway (module M00344, partly present)
1. Formaldehyde => Glycerone. Reaction R01440. No gene is listed for this step.
2. Glycerone => Glycerone phosphate. Reaction R01011. No gene is listed for this step.
3. Glycerone phosphate <=> D-Fructose 1,6-bisphosphate. D-Fructose 1,6-bisphosphate <=> Glycerone phosphate + D-Glyceraldehyde 3-phosphate (R01068, EC 4.1.2.13). Catalysed by fructose-bisphosphate aldolase, class II: agaY (LHK_00043).
4. D-Fructose 1,6-bisphosphate => D-Fructose 6-phosphate. D-Fructose 1,6-bisphosphate + H2O <=> D-Fructose 6-phosphate + Orthophosphate (R00762, EC 3.1.3.11). Catalysed by fructose-1,6-bisphosphatase I: fbp (LHK_02120).

Further reactions
  Acetate <=> Acetyl phosphate. ATP + Acetate <=> ADP + Acetyl phosphate (R00315, EC 2.7.2.1). Catalysed by acetate kinase: LHK_02453.
  Acetyl phosphate <=> Acetyl-CoA. Acetyl-CoA + Orthophosphate <=> CoA + Acetyl phosphate (R00230, EC 2.3.1.8). Catalysed by phosphate acetyltransferase: ptb (LHK_02452).
  Acetate <=> Acetyl-CoA. ATP + Acetate + CoA <=> AMP + Diphosphate + Acetyl-CoA (R00235, EC 6.2.1.1). Catalysed by acetyl-CoA synthetase: acsA (LHK_01225).
  (2R)-3-Sulfolactate => 3-Sulfopyruvate. (2R)-3-Sulfolactate + NAD+ <=> 3-Sulfopyruvate + NADH + H+ (R07136, EC 1.1.1.37). Catalysed by malate dehydrogenase: mdh.
  L-Serine => 5,10-Methylenetetrahydromethanopterin. L-Serine + 5,6,7,8-Tetrahydromethanopterin <=> 5,10-Methylenetetrahydromethanopterin + Glycine + H2O (R09099, EC 2.1.2.1). Catalysed by glycine hydroxymethyltransferase: glyA.
  2-Phospho-D-glycerate <=> 3-Phospho-D-glycerate (R01518, EC 5.4.2.12). Catalysed by 2,3-bisphosphoglycerate-independent phosphoglycerate mutase: gpmI (LHK_02762).
  CO2 => Formate. Formate + NADP+ <=> CO2 + NADPH + H+ (R00134, EC 1.17.1.10). Catalysed by formate dehydrogenase (NADP+) beta subunit: LHK_02330.
  Formate => CO2. Formate + NAD+ <=> H+ + CO2 + NADH (R00519, EC 1.17.1.9). Catalysed by formate dehydrogenase major subunit: LHK_00284, LHK_00803, LHK_00804; formate dehydrogenase iron-sulfur subunit: fdoH (LHK_00802), LHK_00285; formate dehydrogenase subunit gamma: fdoI (LHK_00801), LHK_00286.
  Pyruvate => Phosphoenolpyruvate. ATP + Pyruvate + H2O <=> AMP + Phosphoenolpyruvate + Orthophosphate (R00199, EC 2.7.9.2). Catalysed by pyruvate, water dikinase: ppsA (LHK_02665).
  S-(Hydroxymethyl)glutathione => S-Formylglutathione. S-(Hydroxymethyl)glutathione + NAD+ <=> S-Formylglutathione + NADH + H+ (R06983, EC 1.1.1.284). Catalysed by S-(hydroxymethyl)glutathione dehydrogenase / alcohol dehydrogenase: fdhG (LHK_02379).
  S-Formylglutathione => Formate. S-Formylglutathione + H2O <=> Formate + Glutathione (R00527, EC 3.1.2.12). Catalysed by S-formylglutathione hydrolase: LHK_02380.

Compounds on the reference map, across all species
CO2; Pyruvate; Acetyl-CoA; Acetate; Oxaloacetate; Glycine; Glyoxylate; Formate; L-Serine; Formaldehyde; Phosphoenolpyruvate; L-Tyrosine; D-Fructose 6-phosphate; Tetrahydrofolate; Glycerone phosphate; D-Glyceraldehyde 3-phosphate; Methanol; 5,10-Methylenetetrahydrofolate; (S)-Malate; Hydroxypyruvate; Glycerone; 3-Phospho-D-glycerate; D-Ribulose 5-phosphate; Methylamine; Acetyl phosphate; D-Xylulose 5-phosphate; CO; D-Glycerate; 2-Oxoadipate; D-Fructose 1,6-bisphosphate; Tyramine; Dimethylamine; Trimethylamine; Sulfoacetaldehyde; 2-Phospho-D-glycerate; Methanofuran; Coenzyme F420; Formylmethanofuran; O-Phospho-L-serine; S-Formylglutathione; N-Methyl-L-glutamate; Reduced coenzyme F420; Trimethylamine N-oxide; 5,6,7,8-Tetrahydromethanopterin; 5-Formyl-5,6,7,8-tetrahydromethanopterin; Methane; 3-Phosphonooxypyruvate; Coenzyme M; 2-(Methylthio)ethanesulfonate; 5,10-Methenyltetrahydromethanopterin; L-Malyl-CoA; 5,10-Methylenetetrahydromethanopterin; 5-Methyl-5,6,7,8-tetrahydromethanopterin; Coenzyme B; 5-Amino-6-(1-D-ribitylamino)uracil; Coenzyme M 7-mercaptoheptanoylthreonine-phosphate heterodisulfide; 3-Sulfopyruvate; D-arabino-Hex-3-ulose 6-phosphate; (2R)-O-Phospho-3-sulfolactate; (2R)-3-Sulfolactate; S-(Hydroxymethyl)glutathione; (R)-(Homo)2-citrate; 2-Oxopimelate; 2-Oxosuberate; 7-Oxoheptanoic acid; 7-Mercaptoheptanoic acid; 7-Mercaptoheptanoylthreonine; (-)-threo-Iso(homo)2-citrate; (R)-(Homo)3-citrate; (-)-threo-Iso(homo)3-citrate; 5-Methyl-H4SPT; Tetrahydrosarcinapterin; Coenzyme F420-3; Coenzyme F420-1; Coenzyme F420-0; 7,8-Didemethyl-8-hydroxy-5-deazariboflavin; (2S)-Lactyl-2-diphospho-5'-guanosine; (2S)-2-Phospholactate; cis-(Homo)2-aconitate; cis-(Homo)3-aconitate; gamma-Glutamyltyramine; (5-Formylfuran-3-yl)methyl phosphate; [5-(Aminomethyl)furan-3-yl]methyl phosphate; [5-(Aminomethyl)furan-3-yl]methyl diphosphate; (4-{4-[2-(gamma-L-Glutamylamino)ethyl]phenoxymethyl}furan-2-yl)methanamine; 5-Amino-5-(4-hydroxybenzyl)-6-(D-ribitylimino)-5,6-dihydrouracil; Dehydro coenzyme F420-0; Enolpyruvoyl-2-diphospho-5'-guanosine

Modules complete in this genome
  Serine biosynthesis, glycerate-3P => serine (M00020)

Related pathways
  Glycolysis / Gluconeogenesis; Pentose phosphate pathway; Glycine, serine and threonine metabolism; Lysine biosynthesis; Glyoxylate and dicarboxylate metabolism; Other carbon fixation pathways; Riboflavin metabolism; Folate biosynthesis; Nitrogen metabolism; Sulfur metabolism
